Tricarboxylic acid cycle in Bradyrhizobium forestalis

Class: Carbohydrate metabolism. Proteins placed by automatic annotation (unreviewed entries).

Sub-pathway: succinate from succinyl-CoA (ligase route)
Step 1 of 1: succinate--CoA ligase (ADP-forming) (EC 6.2.1.5); succinate--CoA ligase (GDP-forming) (EC 6.2.1.4). Genes: sucD (CVM73_34130, A0A2M8QZ42)
  succinate + ATP + CoA = succinyl-CoA + ADP + phosphate [RHEA:17661]
  GTP + succinate + CoA = succinyl-CoA + GDP + phosphate [RHEA:22120]
Step 1 of 1: succinate--CoA ligase (ADP-forming) (EC 6.2.1.5); succinate--CoA ligase (GDP-forming) (EC 6.2.1.4); malate--CoA ligase (EC 6.2.1.9). Genes: sucC (CVM73_34140, A0A2M8QZ50)
  succinate + ATP + CoA = succinyl-CoA + ADP + phosphate [RHEA:17661]
  GTP + succinate + CoA = succinyl-CoA + GDP + phosphate [RHEA:22120]
  (S)-malate + ATP + CoA = (S)-malyl-CoA + ADP + phosphate [RHEA:26193]

Sub-pathway: fumarate from succinate (eukaryal route)
Step 1 of 1: succinate dehydrogenase (EC 1.3.5.1). Genes: CVM73_38145 (A0A2M8QX06), CVM73_38140 (A0A2M8QX09)
  a quinone + succinate = fumarate + a quinol [RHEA:40523]

Sub-pathway: (S)-malate from fumarate
Step 1 of 1: fumarate hydratase (EC 4.2.1.2). Genes: fumC (CVM73_26940, A0A2M8R340), fumC (CVM73_05380, A0A2M8REJ4)
  (S)-malate = fumarate + H2O [RHEA:12460]

Sub-pathway: oxaloacetate from (S)-malate (quinone route)
Step 1 of 1: malate dehydrogenase (quinone) (EC 1.1.5.4). Genes: mqo (CVM73_05390, A0A2M8REK1)
  (S)-malate + a quinone = a quinol + oxaloacetate [RHEA:46012]

Sub-pathway: isocitrate from oxaloacetate
Step 1 of 2: citrate synthase (unknown stereospecificity) (EC 2.3.3.16); citrate (Si)-synthase (EC 2.3.3.1). Genes: CVM73_31705 (A0A2M8R0H3), gltA (CVM73_04405, A0A2M8RG45)
  oxaloacetate + acetyl-CoA + H2O = citrate + CoA + H(+) [RHEA:16845]
Step 2 of 2: aconitate hydratase (EC 4.2.1.3); 2-methylisocitrate dehydratase (EC 4.2.1.99). Genes: acnA (CVM73_34195, A0A2M8QZ58)
  citrate = D-threo-isocitrate [RHEA:10336]
  (2S,3R)-3-hydroxybutane-1,2,3-tricarboxylate = 2-methyl-cis-aconitate + H2O [RHEA:17941]

Not placed at a step:
Other members. Genes: sdhD (CVM73_38135, A0A2M8QX12), CVM73_31710 (A0A2M8R0F5)
